(S)-allantoin degradation in Nocardia bhagyanarayanae

Class: Nitrogen metabolism. Proteins placed by automatic annotation (unreviewed entries).

Sub-pathway: (S)-ureidoglycolate from allantoate (aminidohydrolase route)
Step 1 of 1: allantoicase (EC 3.5.3.4). Genes: alc (FB390_1780, A0A543F8M3)
  allantoate + H2O = (S)-ureidoglycolate + urea [RHEA:11016]
